Oxidative phosphorylation in Daphnia magna

Class: Energy metabolism. Proteins placed by automatic annotation (unreviewed entries).

Member: cytochrome-c oxidase (EC 7.1.1.9). Genes: COI (F6M8L0), APZ42_003292 (A0A164HMX7), APZ42_025226 (A0A164TBV2)
  4 Fe(II)-[cytochrome c] + O2 + 8 H(+)(in) = 4 Fe(III)-[cytochrome c] + 2 H2O + 4 H(+)(out) [RHEA:11436]
Other members. Genes: APZ42_017257 (A0A0P5GUG1), APZ42_030989 (A0A0P5TLY1), APZ42_028560 (A0A0P5Z8T7), APZ42_022448 (A0A164VIG5), APZ42_018776 (A0A164YUM6)
